Alanine, aspartate and glutamate metabolism - Burkholderia semiarida
KEGG pathway bser00250
Organism: Burkholderia semiarida (Prokaryotes > Bacteria > Betaproteobacteria > Burkholderia)
Projected from a reference pathway through KEGG orthologs, so not all of it need apply to this organism.
Only part of this genome's gene assignments is listed here.
Class: Metabolism > Amino acid metabolism

[Reactions]
L-Glutamate <=> Ammonia + 2-Oxoglutarate. L-Glutamate + NAD+ + H2O <=> 2-Oxoglutarate + Ammonia + NADH + H+ (R00243, EC 1.4.1.3). Catalysed by glutamate dehydrogenase (NAD(P)+): R0290_03185.
L-Glutamate <=> Ammonia + 2-Oxoglutarate. L-Glutamate + NADP+ + H2O <=> 2-Oxoglutarate + Ammonia + NADPH + H+ (R00248, EC 1.4.1.13, 1.4.1.3). Catalysed by glutamate dehydrogenase (NAD(P)+): R0290_03185; glutamate synthase (NADPH) large chain: R0290_00920.
L-Glutamine + 2-Oxoglutarate => L-Glutamate. 2 L-Glutamate + NADP+ <=> L-Glutamine + 2-Oxoglutarate + NADPH + H+ (R00114, EC 1.4.1.13). Catalysed by glutamate synthase (NADPH) large chain: R0290_00920.
L-Glutamine => Ammonia + L-Glutamate. L-Glutamine + H2O <=> L-Glutamate + Ammonia (R00256, EC 6.3.5.5). Catalysed by carbamoyl-phosphate synthase large subunit: carB (R0290_06255); carbamoyl-phosphate synthase small subunit: carA (R0290_06245).
L-Glutamine => Carbamoyl phosphate. 2 ATP + L-Glutamine + HCO3- + H2O <=> 2 ADP + Orthophosphate + L-Glutamate + Carbamoyl phosphate (R00575, EC 6.3.5.5). Catalysed by carbamoyl-phosphate synthase large subunit: carB; carbamoyl-phosphate synthase small subunit: carA.
L-Glutamine => D-Glucosamine 6-phosphate. L-Glutamine + D-Fructose 6-phosphate <=> L-Glutamate + D-Glucosamine 6-phosphate (R00768, EC 2.6.1.16). Catalysed by glutamine---fructose-6-phosphate transaminase (isomerizing): glmS (R0290_06515), R0290_14605, glmS (R0290_15400), glmS (R0290_22120), glmS (R0290_25455).
L-Glutamine => 5-Phosphoribosylamine. 5-Phosphoribosylamine + Diphosphate + L-Glutamate <=> L-Glutamine + 5-Phospho-alpha-D-ribose 1-diphosphate + H2O (R01072, EC 2.4.2.14). Catalysed by amidophosphoribosyltransferase: purF (R0290_24645).
(S)-1-Pyrroline-5-carboxylate <=> L-Glutamate. (S)-1-Pyrroline-5-carboxylate + NAD+ + 2 H2O <=> L-Glutamate + NADH + H+ (R00707, EC 1.2.1.88). Catalysed by RHH-type transcriptional regulator, proline utilization regulon repressor / proline dehydrogenase / delta 1-pyrroline-5-carboxylate dehydrogenase: putA (R0290_02070).
(S)-1-Pyrroline-5-carboxylate <=> L-Glutamate. (S)-1-Pyrroline-5-carboxylate + NADP+ + 2 H2O <=> L-Glutamate + NADPH + H+ (R00708, EC 1.2.1.88). Catalysed by RHH-type transcriptional regulator, proline utilization regulon repressor / proline dehydrogenase / delta 1-pyrroline-5-carboxylate dehydrogenase: putA.
L-Alanine <=> Pyruvate. L-Alanine + 2-Oxoglutarate <=> Pyruvate + L-Glutamate (R00258, EC 2.6.1.2). Catalysed by alanine-synthesizing transaminase: R0290_09340.
Pyruvate => L-Alanine. L-Alanine + NAD+ + H2O <=> Pyruvate + Ammonia + NADH + H+ (R00396, EC 1.4.1.1). Catalysed by alanine dehydrogenase: ald (R0290_25995).
L-Aspartate => Oxaloacetate. L-Aspartate + H2O + Oxygen <=> Oxaloacetate + Ammonia + Hydrogen peroxide (R00357, EC 1.4.3.16). Catalysed by L-aspartate oxidase: nadB (R0290_12850).
L-Asparagine => L-Aspartate. L-Asparagine + H2O <=> L-Aspartate + Ammonia (R00485, EC 3.5.1.1). Catalysed by L-asparaginase / beta-aspartyl-peptidase: R0290_25740.
L-Aspartate => Fumarate. L-Aspartate <=> Fumarate + Ammonia (R00490, EC 4.3.1.1). Catalysed by aspartate ammonia-lyase: R0290_25285.
L-Aspartate <=> L-Asparagine. ATP + L-Aspartate + L-Glutamine + H2O <=> AMP + Diphosphate + L-Asparagine + L-Glutamate (R00578, EC 6.3.5.4). Catalysed by asparagine synthase (glutamine-hydrolysing): R0290_08895, asnB (R0290_16895).
L-Aspartate => N6-(1,2-Dicarboxyethyl)-AMP. GTP + IMP + L-Aspartate <=> GDP + Orthophosphate + N6-(1,2-Dicarboxyethyl)-AMP (R01135, EC 6.3.4.4). Catalysed by adenylosuccinate synthase: R0290_09065.
N6-(1,2-Dicarboxyethyl)-AMP => Fumarate. N6-(1,2-Dicarboxyethyl)-AMP <=> Fumarate + AMP (R01083, EC 4.3.2.2). Catalysed by adenylosuccinate lyase: purB (R0290_03175).
L-Aspartate => N-(L-Arginino)succinate. ATP + L-Citrulline + L-Aspartate <=> AMP + Diphosphate + N-(L-Arginino)succinate (R01954, EC 6.3.4.5). Catalysed by argininosuccinate synthase: argG (R0290_23310).
N-(L-Arginino)succinate => Fumarate. N-(L-Arginino)succinate <=> Fumarate + L-Arginine (R01086, EC 4.3.2.1). Catalysed by argininosuccinate lyase: argH (R0290_12465).
